PPP3CB: predicted functional interactions
Reactome functional interaction network. Organism: Homo sapiens.

- PPP3CB has a predicted functional interaction (classifier score) with ATOH8 (0.91), PPEF1 (0.88), PPP1CA (0.91), PPP1CC (0.93), PPP3R2 (0.97), RCAN1 (0.98), RCAN2 (0.95), RCAN3 (0.89), TFEB (0.89).